Nonribosomal peptide structures - Wolinella succinogenes
KEGG pathway wsu01054
Organism: Wolinella succinogenes (Prokaryotes > Bacteria > Campylobacterota > Wolinella)
Derived from the reference map by orthology, which does not show that the pathway is active here.
Class: Metabolism > Metabolism of terpenoids and polyketides

## Genes
  WS0774: conserved hypothetical protein [K01779; EC 5.1.1.13]
